Pathway: Protein export - Weissella sagaensis
KEGG pathway wsa03060
Organism: Weissella sagaensis (Prokaryotes > Bacteria > Bacilli > Weissella)
Derived from the reference map by orthology, which does not show that the pathway is active here.
Only part of this genome's gene assignments is listed here.
Class: Genetic Information Processing > Folding, sorting and degradation

Genes
* ffs (AB9G37_08710): signal recognition particle 4.5S RNA [K01983]
* secE (AB9G37_09055): preprotein translocase subunit SecE [K03073]
* secG (AB9G37_05040): preprotein translocase subunit SecG [K03075]
* secY (AB9G37_08890): preprotein translocase subunit SecY [K03076]
* lepB (AB9G37_07385): signal peptidase I [K03100; EC 3.4.21.89]
* lspA (AB9G37_02590): signal peptidase II [K03101; EC 3.4.23.36]
* ffh (AB9G37_01215): signal recognition particle subunit SRP54 [K03106; EC 3.6.5.4]
* ftsY (AB9G37_01205): fused signal recognition particle receptor [K03110]
* yajC (AB9G37_01645): preprotein translocase subunit YajC [K03210]
